Pathway: Glycolysis / Gluconeogenesis - Echinicola marina
KEGG pathway emai00010
Organism: Echinicola marina (Prokaryotes > Bacteria > Bacteroidota > Echinicola)
Genes are placed on KEGG's reference pathway by orthology. The organism may not use every step.
Class: Metabolism > Carbohydrate metabolism

Glycolysis is the process of converting glucose into pyruvate and generating small amounts of ATP (energy) and NADH (reducing power). It is a central pathway that produces important precursor metabolites: six-carbon compounds of glucose-6P and fructose-6P and three-carbon compounds of glycerone-P, glyceraldehyde-3P, glycerate-3P, phosphoenolpyruvate, and pyruvate. Acetyl-CoA, another important precursor metabolite, is produced by oxidative decarboxylation of pyruvate. When the enzyme genes of this pathway are examined in completely sequenced genomes, the reaction steps of three-carbon compounds from glycerone-P to pyruvate form a conserved core module, which is found in almost all organisms and which sometimes contains operon structures in bacterial genomes. Gluconeogenesis is a synthesis pathway of glucose from noncarbohydrate precursors. It is essentially a reversal of glycolysis with minor variations of alternative paths.

## Glycolysis (Embden-Meyerhof pathway), glucose => pyruvate (module M00001, complete in this genome)
1. alpha-D-Glucose => alpha-D-Glucose 6-phosphate. ATP + alpha-D-Glucose <=> ADP + alpha-D-Glucose 6-phosphate (R01786, EC 2.7.1.2). Catalysed by glucokinase: KZP23_18625, KZP23_20855. Alternatively: Polyphosphate + alpha-D-Glucose <=> Polyphosphate + alpha-D-Glucose 6-phosphate (R02189, EC 2.7.1.63). Catalysed by polyphosphate glucokinase: KZP23_09780.
2. alpha-D-Glucose 6-phosphate <=> D-Fructose 6-phosphate (R13199, EC 5.3.1.9). Catalysed by glucose-6-phosphate isomerase: pgi (KZP23_21320).
3. D-Fructose 6-phosphate => D-Fructose 1,6-bisphosphate. ATP + D-Fructose 6-phosphate <=> ADP + D-Fructose 1,6-bisphosphate (R00756, EC 2.7.1.11). Catalysed by 6-phosphofructokinase 1: pfkA (KZP23_11675), pfkA (KZP23_11920).
4. D-Fructose 1,6-bisphosphate <=> Glycerone phosphate + D-Glyceraldehyde 3-phosphate (R01068, EC 4.1.2.13). Catalysed by fructose-bisphosphate aldolase, class II: KZP23_00730, fbaA (KZP23_14395).
5. Glycerone phosphate <=> D-Glyceraldehyde 3-phosphate. D-Glyceraldehyde 3-phosphate <=> Glycerone phosphate (R01015, EC 5.3.1.1). Catalysed by triosephosphate isomerase (TIM): tpiA (KZP23_05660).
6. D-Glyceraldehyde 3-phosphate <=> 3-Phospho-D-glyceroyl phosphate. D-Glyceraldehyde 3-phosphate + Orthophosphate + NAD+ <=> 3-Phospho-D-glyceroyl phosphate + NADH + H+ (R01061, EC 1.2.1.12). Catalysed by glyceraldehyde 3-phosphate dehydrogenase (phosphorylating): gap (KZP23_18965), gap (KZP23_19935).
7. 3-Phospho-D-glyceroyl phosphate <=> 3-Phospho-D-glycerate. ATP + 3-Phospho-D-glycerate <=> ADP + 3-Phospho-D-glyceroyl phosphate (R01512, EC 2.7.2.3). Catalysed by phosphoglycerate kinase: KZP23_01570.
8. 3-Phospho-D-glycerate <=> 2-Phospho-D-glycerate. 2-Phospho-D-glycerate <=> 3-Phospho-D-glycerate (R01518, EC 5.4.2.12). Catalysed by 2,3-bisphosphoglycerate-independent phosphoglycerate mutase: gpmI (KZP23_05205).
9. 2-Phospho-D-glycerate <=> Phosphoenolpyruvate. 2-Phospho-D-glycerate <=> Phosphoenolpyruvate + H2O (R00658, EC 4.2.1.11). Catalysed by enolase 1/2/3: eno (KZP23_01045).
10. Phosphoenolpyruvate => Pyruvate. ATP + Pyruvate <=> ADP + Phosphoenolpyruvate (R00200, EC 2.7.1.40). Catalysed by pyruvate kinase: pyk (KZP23_11635), KZP23_13630.

## Gluconeogenesis, oxaloacetate => fructose-6P (module M00003, complete in this genome)
1. Oxaloacetate => Phosphoenolpyruvate. ATP + Oxaloacetate <=> ADP + Phosphoenolpyruvate + CO2 (R00341, EC 4.1.1.49). Catalysed by phosphoenolpyruvate carboxykinase (ATP): pckA (KZP23_20315).
2. Phosphoenolpyruvate <=> 2-Phospho-D-glycerate. Reaction R00658 (eno), as in step 9 of module M00001.
3. 2-Phospho-D-glycerate <=> 3-Phospho-D-glycerate. Reaction R01518 (gpmI), as in step 8 of module M00001.
4. 3-Phospho-D-glycerate <=> 3-Phospho-D-glyceroyl phosphate. Reaction R01512 (KZP23_01570), as in step 7 of module M00001.
5. 3-Phospho-D-glyceroyl phosphate <=> D-Glyceraldehyde 3-phosphate. Reaction R01061 (gap), as in step 6 of module M00001.
6. D-Glyceraldehyde 3-phosphate <=> Glycerone phosphate. Reaction R01015 (tpiA), as in step 5 of module M00001.
7. Glycerone phosphate + D-Glyceraldehyde 3-phosphate <=> D-Fructose 1,6-bisphosphate. Reaction R01068 (KZP23_00730, fbaA), as in step 4 of module M00001.
8. D-Fructose 1,6-bisphosphate => D-Fructose 6-phosphate. D-Fructose 1,6-bisphosphate + H2O <=> D-Fructose 6-phosphate + Orthophosphate (R00762, EC 3.1.3.11). Catalysed by fructose-1,6-bisphosphatase I: fbp (KZP23_09255).

## Pyruvate oxidation, pyruvate => acetyl-CoA (module M00307, complete in this genome)
1. Pyruvate + Thiamin diphosphate => 2-(alpha-Hydroxyethyl)thiamine diphosphate. Pyruvate + Thiamin diphosphate <=> 2-(alpha-Hydroxyethyl)thiamine diphosphate + CO2 (R00014, EC 1.2.4.1). Catalysed by pyruvate dehydrogenase E1 component subunit alpha: pdhA (KZP23_05255); pyruvate dehydrogenase E1 component subunit beta: KZP23_20385.
2. 2-(alpha-Hydroxyethyl)thiamine diphosphate + Enzyme N6-(lipoyl)lysine <=> [Dihydrolipoyllysine-residue acetyltransferase] S-acetyldihydrolipoyllysine + Thiamin diphosphate (R03270, EC 1.2.4.1). Catalysed by pyruvate dehydrogenase E1 component subunit alpha: pdhA; pyruvate dehydrogenase E1 component subunit beta: KZP23_20385.
3. [Dihydrolipoyllysine-residue acetyltransferase] S-acetyldihydrolipoyllysine <=> Acetyl-CoA + Enzyme N6-(dihydrolipoyl)lysine. Acetyl-CoA + Enzyme N6-(dihydrolipoyl)lysine <=> CoA + [Dihydrolipoyllysine-residue acetyltransferase] S-acetyldihydrolipoyllysine (R02569, EC 2.3.1.12). Catalysed by pyruvate dehydrogenase E2 component (dihydrolipoyllysine-residue acetyltransferase): KZP23_20815.
Alternative to steps 1-3: Pyruvate => Acetyl-CoA. Pyruvate + CoA + NAD+ <=> Acetyl-CoA + CO2 + NADH + H+ (R00209, EC 1.2.1.104). Catalysed by pyruvate dehydrogenase E1 component subunit alpha: pdhA; pyruvate dehydrogenase E1 component subunit beta: KZP23_20385; dihydrolipoyl dehydrogenase: lpdA (KZP23_04060), lpdA (KZP23_22605); pyruvate dehydrogenase E2 component (dihydrolipoyllysine-residue acetyltransferase): KZP23_20815.
4. Enzyme N6-(dihydrolipoyl)lysine <=> Enzyme N6-(lipoyl)lysine. Enzyme N6-(dihydrolipoyl)lysine + NAD+ <=> Enzyme N6-(lipoyl)lysine + NADH + H+ (R07618, EC 1.8.1.4). Catalysed by dihydrolipoyl dehydrogenase: lpdA.

## Further reactions
alpha-D-Glucose <=> beta-D-Glucose (R01602, EC 5.1.3.3). Catalysed by aldose 1-epimerase: KZP23_02430, KZP23_03785.
beta-D-Glucose => beta-D-Glucose 6-phosphate. ATP + beta-D-Glucose <=> ADP + beta-D-Glucose 6-phosphate (R01600, EC 2.7.1.2). Catalysed by glucokinase: KZP23_18625, KZP23_20855.
beta-D-Glucose => beta-D-Glucose 6-phosphate. Polyphosphate + beta-D-Glucose <=> Polyphosphate + beta-D-Glucose 6-phosphate (R02187, EC 2.7.1.63). Catalysed by polyphosphate glucokinase: KZP23_09780.
alpha-D-Glucose 6-phosphate <=> beta-D-Glucose 6-phosphate (R02739, EC 5.3.1.9). Catalysed by glucose-6-phosphate isomerase: pgi.
alpha-D-Glucose 6-phosphate <=> beta-D-Fructose 6-phosphate (R02740, EC 5.3.1.9). Catalysed by glucose-6-phosphate isomerase: pgi.
Pyruvate <=> Phosphoenolpyruvate. ATP + Pyruvate + H2O <=> AMP + Phosphoenolpyruvate + Orthophosphate (R00199, EC 2.7.9.2). Catalysed by pyruvate, water dikinase: ppsA (KZP23_15520).
Acetate => Acetyl-CoA. ATP + Acetate + CoA <=> AMP + Diphosphate + Acetyl-CoA (R00235, EC 6.2.1.1). Catalysed by acetyl-CoA synthetase: acs (KZP23_07260).
Acetaldehyde <=> Acetate. Acetaldehyde + NAD+ + H2O <=> Acetate + NADH + H+ (R00710, EC 1.2.1.3). Catalysed by aldehyde dehydrogenase (NAD+): KZP23_04500.
Acetaldehyde <=> Acetate. Acetaldehyde + NADP+ + H2O <=> Acetate + NADPH + H+ (R00711, EC 1.2.1.-). Catalysed by aldehyde dehydrogenase: KZP23_02270.
Ethanol <=> Acetaldehyde. Ethanol + NADP+ <=> Acetaldehyde + NADPH + H+ (R00746, EC 1.1.1.2). Catalysed by alcohol dehydrogenase (NADP+): KZP23_18320.
D-Glucose 1-phosphate <=> alpha-D-Glucose 6-phosphate (R00959, EC 5.4.2.2). Catalysed by phosphoglucomutase: KZP23_20135.

## Compounds on the reference map, across all species
Pyruvate; Acetyl-CoA; D-Glucose; Acetate; Oxaloacetate; Thiamin diphosphate; Phosphoenolpyruvate; Acetaldehyde; D-Fructose 6-phosphate; D-Glucose 1-phosphate; Glycerone phosphate; D-Glyceraldehyde 3-phosphate; (S)-Lactate; 3-Phospho-D-glycerate; beta-D-Glucose; 3-Phospho-D-glyceroyl phosphate; alpha-D-Glucose; D-Fructose 1,6-bisphosphate; Ethanol; 2-Phospho-D-glycerate; alpha-D-Glucose 6-phosphate; 2,3-Bisphospho-D-glycerate; beta-D-Glucose 6-phosphate; Salicin; 2-(alpha-Hydroxyethyl)thiamine diphosphate; Arbutin; Arbutin 6-phosphate; Salicin 6-phosphate; Enzyme N6-(lipoyl)lysine; Enzyme N6-(dihydrolipoyl)lysine; [Dihydrolipoyllysine-residue acetyltransferase] S-acetyldihydrolipoyllysine

## Modules complete in this genome
Glycolysis, core module involving three-carbon compounds (M00002)
Gluconeogenesis, oxaloacetate => fructose-6P (M00003)
Glycolysis (Embden-Meyerhof pathway), glucose => pyruvate (M00001)
Pyruvate oxidation, pyruvate => acetyl-CoA (M00307)

## Related pathways
Citrate cycle (TCA cycle); Pentose phosphate pathway; Starch and sucrose metabolism; Pyruvate metabolism; Propanoate metabolism; Carbon fixation by Calvin cycle
